Organism: Lyngbya aestuarii BL J. Proteins placed by automatic annotation (unreviewed entries).

Member: fructose-bisphosphatase (EC 3.1.3.11); sedoheptulose-bisphosphatase (EC 3.1.3.37). Genes: glpX (M595_1936, U7QNU3)
  beta-D-fructose 1,6-bisphosphate + H2O = beta-D-fructose 6-phosphate + phosphate [RHEA:11064]
  D-sedoheptulose 1,7-bisphosphate + H2O = D-sedoheptulose 7-phosphate + phosphate [RHEA:17461]

Pathway: Calvin cycle (carbohydrate biosynthesis) in Lyngbya aestuarii BL J.
